L-serine biosynthesis in Limnospira maxima CS-328

Class: Amino-acid biosynthesis. Proteins placed by automatic annotation (unreviewed entries).

Sub-pathway: L-serine from 3-phospho-D-glycerate
Step 1 of 3: phosphoglycerate dehydrogenase (EC 1.1.1.95); 2-oxoglutarate reductase (EC 1.1.1.399). Genes: AmaxDRAFT_1193 (B5VXF1)
  (2R)-3-phosphoglycerate + NAD(+) = 3-phosphooxypyruvate + NADH + H(+) [RHEA:12641]
  (R)-2-hydroxyglutarate + NAD(+) = 2-oxoglutarate + NADH + H(+) [RHEA:49612]
